Organism: Trichophyton rubrum CBS 118892. Proteins placed by automatic annotation (unreviewed entries).

Member: tRNA carboxymethyluridine synthase (EC 2.3.1.311). Genes: TERG_04055 (F2SPQ6)
  uridine(34) in tRNA + acetyl-CoA + S-adenosyl-L-methionine + H2O = 5-(carboxymethyl)uridine(34) in tRNA + 5'-deoxyadenosine + L-methionine + CoA + 2 H(+) [RHEA:61020]
Other members. Genes: TERG_01245 (F2SFV8), TERG_02398 (F2SGZ0), NCS6 (TERG_04789, F2SQC6), TERG_05060 (F2SR42), NCS2 (TERG_05976, F2SSC6), TERG_06420 (F2STV1), URM1 (TERG_06421, F2STV2), TERG_07617 (F2SYG2), TERG_08132 (F2SZZ3)

Pathway: 5-methoxycarbonylmethyl-2-thiouridine-tRNA biosynthesis (trna modification) in Trichophyton rubrum CBS 118892.
